Organism: Callithrix jacchus

Ligands in cell-cell communication lists:
CR2: listed by ConnectomeDB2025; inferred from the human pair; PMID 1386409

Receptor: FCER2